Polar auxin transport

Organism: Cynara cardunculus var. scolymus
Source: Plant Reactome R-CCD-8858053; GO: auxin polar transport (GO:0009926)

Inferred computationally, by protein orthology, from the curated rice pathway; names of forms and residue numbers follow that pathway's proteins.

Parent pathway: Auxin transport; Root gravitropism

Steps:

(1) Auxin efflux transport (plasma membrane)
Equation: IAA(-) [cytosol] => IAA(-) [periplasmic space]
Catalyst: (PIN) Auxin efflux transporter [plasma membrane], auxin efflux transmembrane transporter activity
Where:
  IAA(-) = indole-3-acetate
  (PIN) Auxin efflux transporter = any of Homologues of OS11G0122800, Ccrd_018269, Ccrd_009752, Homologues of PIN5c, Ccrd_012490
  Homologues of OS11G0122800 = any of Ccrd_005880, Ccrd_013620, Ccrd_005879, Ccrd_024966, Ccrd_005174, Ccrd_013336
  Homologues of PIN5c = any of Ccrd_013620, Ccrd_013336

Members (9): Ccrd_005174, Ccrd_005879, Ccrd_005880, Ccrd_009752, Ccrd_012490, Ccrd_013336, Ccrd_013620, Ccrd_018269, Ccrd_024966